Glycine biosynthesis in Mycobacterium sinensis

Class: Amino-acid biosynthesis. Proteins placed by automatic annotation (unreviewed entries).

Sub-pathway: glycine from L-serine
Step 1 of 1: glycine hydroxymethyltransferase (EC 2.1.2.1). Genes: glyA (JDM601_1039, F5YUH6)
  (6R)-5,10-methylene-5,6,7,8-tetrahydrofolate + glycine + H2O = (6S)-5,6,7,8-tetrahydrofolate + L-serine [RHEA:15481]
